# beta-Alanine metabolism - Haloquadratum walsbyi C23
KEGG pathway hwc00410
Organism: Haloquadratum walsbyi C23 (Prokaryotes > Archaea > Methanobacteriota > Haloquadratum)
Projected from a reference pathway through KEGG orthologs, so not all of it need apply to this organism.
Class: Metabolism > Metabolism of other amino acids

## Reactions
- beta-Alanine => D-4'-Phosphopantothenate. ATP + (R)-4-Phosphopantoate + beta-Alanine <=> AMP + Diphosphate + D-4'-Phosphopantothenate (R09379, EC 6.3.2.36). Catalysed by 4-phosphopantoate---beta-alanine ligase: Hqrw_1301.
- L-Aspartate => beta-Alanine. L-Aspartate <=> beta-Alanine + CO2 (R00489, EC 4.1.1.11). Catalysed by aspartate 1-decarboxylase: panD (Hqrw_2623).
- 5,6-Dihydrouracil <=> 3-Ureidopropionate. 5,6-Dihydrouracil + H2O <=> 3-Ureidopropionate (R02269, EC 3.5.2.2). Catalysed by dihydropyrimidinase: pucH (Hqrw_2227), pyrC2 (Hqrw_2099).
- 3-Aminopropanal => beta-Alanine. 3-Aminopropanal + NAD+ + H2O <=> beta-Alanine + NADH + H+ (R00904, EC 1.2.1.3). Catalysed by aldehyde dehydrogenase (NAD+): aldH2 (Hqrw_2140).
- 4-Aminobutyraldehyde => 4-Aminobutanoate. 4-Aminobutyraldehyde + NAD+ + H2O <=> 4-Aminobutanoate + NADH + H+ (R02549, EC 1.2.1.3). Catalysed by aldehyde dehydrogenase (NAD+): aldH2.
